Organism: Aegilops tauschii
Source: MapMan bin assignment (PLAZA 5.0)

Genes assigned to this bin (2):
- AET1Gv20854800
- AET3Gv20680100

MapMan bin: Cellular respiration > oxidative phosphorylation > NADH dehydrogenase complex > module Q (electron output) > component NQO6/PSST
Identifier: 2.4.1.2.3
Parent bin: Cellular respiration > oxidative phosphorylation > NADH dehydrogenase complex > module Q (electron output)
